Glycine and Serine Metabolism in Flavobacterium terrae DSM 18829
Subsystem of EMBL GEMs Flavobacterium terrae DSM 18829, a genome-scale metabolic model of Flavobacterium terrae DSM 18829. It holds 8 reactions and 9 genes.
The model file names no subsystems; reactions are grouped by the subsystem or pathway that their identifiers have in BiGG, VMH, KEGG or MetaCyc, so a group may be only a fragment of its pathway.

1. D-serine dehydrogenase (DSERDHr)
   NADP+ + D-Serine <=> 2-Aminomalonate semialdehyde + H+ + NADPH  (cytosol)
   Genes: WP_073310686.1

2. L-serine dehydrogenase (LSERDHr), EC 1.1.1.276
   NADP+ + L-Serine <=> 2-Aminomalonate semialdehyde + H+ + NADPH  (cytosol)
   Genes: WP_073310686.1

3. Glycine hydroxymethyltransferase, reversible (GHMT2r), EC 2.1.2.1
   L-Serine + 5,6,7,8-Tetrahydrofolate <=> Glycine + H2O + 5,10-Methylenetetrahydrofolate  (cytosol)
   Genes: WP_073311185.1

4. Glycine C-acetyltransferase (GLYAT), EC 2.3.1.37
   Acetyl-CoA + Glycine <=> L-2-Amino-3-oxobutanoate + CoA  (cytosol)
   Genes: WP_073307763.1 or WP_073308437.1 or WP_073309147.1

5. Glycerate kinase (GLYCK2), EC 2.7.1.31
   ATP + (R)-Glycerate => D-Glycerate 2-phosphate + ADP + H+  (cytosol)

6. Phosphoglycerate dehydrogenase (PGCD), EC 1.1.1.95
   3-Phospho-D-glycerate + NAD+ => 3-Phosphohydroxypyruvate + H+ + NADH  (cytosol)
   Genes: WP_073307825.1 or WP_073311034.1

7. Phosphoserine transaminase (PSERT), EC 2.6.1.52
   3-Phosphohydroxypyruvate + L-Glutamate => 2-Oxoglutarate + O-Phospho-L-serine  (cytosol)
   Genes: WP_073311337.1

8. L-serine deaminase (SERD_L), EC 4.3.1.19
   L-Serine => Ammonium + Pyruvate  (cytosol)
   Genes: WP_073312116.1

Genes: WP_073310686.1, WP_073311185.1, WP_073307763.1, WP_073308437.1, WP_073309147.1, WP_073307825.1, WP_073311034.1, WP_073311337.1, WP_073312116.1